# par-3
Organism: Caenorhabditis elegans
Protein name: Partitioning defective protein 3

Receptors in cell-cell communication lists:
1. hmr-1 (Cadherin-related hmr-1): listed by Armingol 2022; Cell adhesion; membrane-bound; Cell polarity to E-cadherin; putative based on literature